Organism: Hymenobacter ginkgonis. Proteins placed by automatic annotation (unreviewed entries).

Sub-pathway: (S)-allantoin from urate
Step 1 of 3: factor independent urate hydroxylase (EC 1.7.3.3). Genes: pucL (GO988_19445, A0A7K1TJG5)
  urate + O2 + H2O = 5-hydroxyisourate + H2O2 [RHEA:21368]

Pathway: urate degradation (purine metabolism) in Hymenobacter ginkgonis.
